MapMan bin: Vesicle trafficking > multi-pathway trafficking regulation > vesicle tethering > Golgin-mediated tethering > golgin (GC6)
Species: Lotus japonicus
Database: MapMan bin assignment (MapMan store resource 543)
Identifier: 22.5.2.10.7
Parent bin: Vesicle trafficking > multi-pathway trafficking regulation > vesicle tethering > Golgin-mediated tethering

Genes assigned to this bin (1):
- lotjagi2g1v0240200
